Organism: Zoysia japonica ssp. nagirizaki
Source: MapMan bin assignment (PLAZA 5.0)

Genes assigned to this bin (2):
- Zjn_sc00150.1.g00380.1.am.mk
- Zjn_sc00071.1.g00430.1.sm.mk

MapMan bin: Vesicle trafficking > post-Golgi trafficking > target membrane fusion > membrane fusion complexes > non-SNARE-type phytolongin
Identifier: 22.3.5.1.6
Parent bin: Vesicle trafficking > post-Golgi trafficking > target membrane fusion > membrane fusion complexes
